Nicotinate and nicotinamide metabolism in unclassified Faecalibacterium (metagenomic species pangenome msp_0879)
Subsystem of Gut microbiome atlas model msp_0879, a genome-scale metabolic model of unclassified Faecalibacterium (metagenomic species pangenome msp_0879). It holds 16 reactions.
The model file names no subsystems; reactions are grouped by the subsystem or pathway that their identifiers have in BiGG, VMH, KEGG or MetaCyc, so a group may be only a fragment of its pathway.

1. ATP:NAD+ 2'-phosphotransferase, EC 2.7.1.23
   ATP + NAD => NADP + ADP  (cytosol)

2. nicotinate:NADP+ 6-oxidoreductase (hydroxylating), EC 1.17.1.5
   NADPH + H+ + 6-Hydroxynicotinate => H2O + NADP + Niacin  (cytosol)

3. Nicotinate D-ribonucleotide:pyrophosphate phosphoribosyltransferase, EC 2.4.2.11
   PPi + Nicotinate ribonucleotide <=> H+ + PRPP + Niacin  (cytosol)

4. Nicotinate D-ribonucleoside:orthophosphate ribosyltransferase, EC 2.4.2.1
   Phosphate + Nicotinate D-ribonucleoside <=> Niacin + Ribose 1-phosphate  (cytosol)

5. N-Ribosylnicotinamide:orthophosphate ribosyltransferase, EC 2.4.2.1
   Phosphate + N-Ribosylnicotinamide <=> Nicotinamide + Ribose 1-phosphate  (cytosol)

6. 2,3-Dimethylmalate hydro-lyase, EC 4.2.1.85
   2,3-Dimethylmalate <=> H2O + Dimethylmaleic acid  (cytosol)

7. L-aspartate:NADP+ oxidoreductase (deaminating), EC 1.4.1.21
   NADP + L-Aspartate => NADPH + 2 H+ + Iminoaspartate  (cytosol)

8. L-aspartate:NAD+ oxidoreductase (deaminating), EC 1.4.1.21
   NAD + L-Aspartate => NADH + 2 H+ + Iminoaspartate  (cytosol)

9. ATP:nicotinamide-nucleotide adenylyltransferase, EC 2.7.7.1, 2.7.7.18
   ATP + Nicotinamide ribonucleotide <=> NAD + PPi  (cytosol)

10. Deamido-NAD+:L-glutamine amido-ligase (AMP-forming), EC 6.3.5.1
   H2O + ATP + L-Glutamine + Deamido-NAD => NAD + PPi + AMP + L-Glutamate  (cytosol)

11. Nicotinamide-D-ribonucleotide amidohydrolase, EC 3.5.1.42
   H2O + Nicotinamide ribonucleotide => NH3 + Nicotinate ribonucleotide  (cytosol)

12. ATP:nicotinamide-nucleotide adenylyltransferase, EC 2.7.7.1, 2.7.7.18
   ATP + Nicotinate ribonucleotide <=> PPi + Deamido-NAD  (cytosol)

13. Nicotinate D-ribonucleotide phosphohydrolase, EC 3.1.3.5
   H2O + Nicotinate ribonucleotide => Phosphate + H+ + Nicotinate D-ribonucleoside  (cytosol)

14. rxn02401, EC 2.7.1.-
   ATP + Nicotinate D-ribonucleoside => ADP + Nicotinate ribonucleotide  (cytosol)

15. Nicotinamide ribonucleotide phosphohydrolase, EC 3.1.3.5
   H2O + Nicotinamide ribonucleotide => Phosphate + H+ + N-Ribosylnicotinamide  (cytosol)

16. ATP:N-ribosylnicotinamide 5'-phosphotransferase, EC 2.7.1.22
   ATP + N-Ribosylnicotinamide => ADP + Nicotinamide ribonucleotide  (cytosol)